Purine salvage in Prauserella marina DSM 45268

Genome GCF_002240355.1 (Actinomycetota); 4 of 5 orthologous groups present.

- XapA, Purine nucleoside phosphorylase (COG0005; EC 2.4.2.1): BAY61_RS03630 (WP_176879911.1, 272 aa)
  (1) a purine D-ribonucleoside + phosphate = a purine nucleobase + alpha-D-ribose 1-phosphate. (2) a purine 2'-deoxy-D-ribonucleoside + phosphate = a purine nucleobase + 2-deoxy-alpha-D-ribose 1-phosphate
- Apt, Adenine/guanine phosphoribosyltransferases (COG0503; EC 2.4.2.7): BAY61_RS20435 (WP_091809955.1, 174 aa)
  AMP + diphosphate = 5-phospho-alpha-D-ribose 1-diphosphate + adenine
- HptA, Hypoxanthine-guanine phosphoribosyltransferase (COG0634; EC 2.4.2.8): BAY61_RS29155 (WP_091802934.1, 184 aa)
  IMP + diphosphate = hypoxanthine + 5-phospho-alpha-D-ribose 1-diphosphate
- Hpt1, Hypoxanthine phosphoribosyltransferase (COG2236; EC  2.4.2.8;EC 2.4.2.22): BAY61_RS29325 (WP_245865543.1, 164 aa)
  IMP + diphosphate = hypoxanthine + 5-phospho-alpha-D-ribose 1-diphosphate; XMP + diphosphate = xanthine + 5-phospho-alpha-D-ribose 1-diphosphate
Not found in this genome: DeoD (COG0813)
